L-cysteine biosynthesis in Pseudoatta argentina

Class: Amino-acid biosynthesis. Proteins placed by automatic annotation (unreviewed entries).

Sub-pathway: L-cysteine from L-homocysteine and L-serine
Step 1 of 2: cystathionine beta-synthase (EC 4.2.1.22). Genes: Cbs (G6Z78_0002066, A0A836JVQ7)
  L-homocysteine + L-serine = L,L-cystathionine + H2O [RHEA:10112]

Not placed at a step:
Other members. Genes: Cth_1 (G6Z78_0005494, A0A836EQ79), Cth_0 (G6Z78_0005493, A0A836F741), Cth_2 (G6Z78_0005495, A0A836FXS8)
